Organism: Chryseobacterium oranimense. Proteins placed by automatic annotation (unreviewed entries).

Sub-pathway: thiamine phosphate from 4-amino-2-methyl-5-diphosphomethylpyrimidine and 4-methyl-5-(2-phosphoethyl)-thiazole
Step 1 of 1: thiamine phosphate synthase (EC 2.5.1.3). Genes: thiE (SAMN05421866_3862, A0A1M5W3H1)
  2-[(2R,5Z)-2-carboxy-4-methylthiazol-5(2H)-ylidene]ethyl phosphate + 4-amino-2-methyl-5-(diphosphooxymethyl)pyrimidine + 2 H(+) = thiamine phosphate + CO2 + diphosphate [RHEA:47844]
  2-(2-carboxy-4-methylthiazol-5-yl)ethyl phosphate + 4-amino-2-methyl-5-(diphosphooxymethyl)pyrimidine + 2 H(+) = thiamine phosphate + CO2 + diphosphate [RHEA:47848]
  4-methyl-5-(2-phosphooxyethyl)-thiazole + 4-amino-2-methyl-5-(diphosphooxymethyl)pyrimidine + H(+) = thiamine phosphate + diphosphate [RHEA:22328]

Sub-pathway: thiamine diphosphate from thiamine phosphate
Step 1 of 1: thiamine-phosphate kinase (EC 2.7.4.16). Genes: thiL (SAMN05421866_2000, A0A1M5PXV4)
  thiamine phosphate + ATP = thiamine diphosphate + ADP [RHEA:15913]

Not placed at a step:
Member: phosphomethylpyrimidine synthase (EC 4.1.99.17). Genes: thiC (SAMN05421866_3859, A0A1M5W2M9)
  5-amino-1-(5-phospho-beta-D-ribosyl)imidazole + S-adenosyl-L-methionine = 4-amino-2-methyl-5-(phosphooxymethyl)pyrimidine + CO + 5'-deoxyadenosine + formate + L-methionine + 3 H(+) [RHEA:24840]
Member: thiazole synthase (EC 2.8.1.10). Genes: thiG (SAMN05421866_3863, A0A1M5W2R8)
  [ThiS sulfur-carrier protein]-C-terminal-Gly-aminoethanethioate + 2-iminoacetate + 1-deoxy-D-xylulose 5-phosphate = [ThiS sulfur-carrier protein]-C-terminal Gly-Gly + 2-[(2R,5Z)-2-carboxy-4-methylthiazol-5(2H)-ylidene]ethyl phosphate + 2 H2O + H(+) [RHEA:26297]

Pathway: thiamine diphosphate biosynthesis (cofactor biosynthesis) in Chryseobacterium oranimense.
